Organism: Thermochromatium tepidum ATCC 43061. Proteins placed by automatic annotation (unreviewed entries).

Sub-pathway: 1,4-dihydroxy-2-naphthoate from chorismate
Step 2 of 7: 2-succinyl-5-enolpyruvyl-6-hydroxy-3-cyclohexene-1-carboxylic-acid synthase (EC 2.2.1.9). Genes: menD (E6P07_06810, A0A6I6E844)
  isochorismate + 2-oxoglutarate + H(+) = 5-enolpyruvoyl-6-hydroxy-2-succinyl-cyclohex-3-ene-1-carboxylate + CO2 [RHEA:25593]
Step 4 of 7: o-succinylbenzoate synthase (EC 4.2.1.113). Genes: menC (E6P07_06825, A0A6I6DYM0)
  (1R,6R)-6-hydroxy-2-succinyl-cyclohexa-2,4-diene-1-carboxylate = 2-succinylbenzoate + H2O [RHEA:10196]
Step 6 of 7: 1,4-dihydroxy-2-naphthoyl-CoA synthase (EC 4.1.3.36). Genes: menB (E6P07_06815, A0A6I6ECQ3)
  2-succinylbenzoyl-CoA + H(+) = 1,4-dihydroxy-2-naphthoyl-CoA + H2O [RHEA:26562]

Pathway: 1,4-dihydroxy-2-naphthoate biosynthesis (quinol/quinone metabolism) in Thermochromatium tepidum ATCC 43061.
